# Carbapenem biosynthesis - Kocuria rosea
KEGG pathway krs00332
Organism: Kocuria rosea (Prokaryotes > Bacteria > Actinomycetota > Kocuria)
Projected from a reference pathway through KEGG orthologs, so not all of it need apply to this organism.
Class: Metabolism > Biosynthesis of other secondary metabolites

Carbapenems are broad-spectrum beta-lactam antibiotics, which are often considered as the antibiotics of last resort. A naturally occurring carbapenem, thienamycin, was first discovered in Streptomyces cattleya. This diagram shows how a simple carbapenem, carbapenem-3-carboxylate, is synthesized from malonyl-CoA and pyrroline-5-carboxylate. For structurally complex carbapenems, such as thienamycin, olivanic acid, epi-thienamycin and carbapenems of the OA-6129 group, uncertainty remains about the mechanism and timing for the inversion of the C-5 carbapenam bridgehead, the desaturation of the C-2/C-3 bond and the attachment of the C-2 and C-6 side chains.

## Reactions
- L-Glutamate => L-Glutamyl 5-phosphate. ATP + L-Glutamate <=> ADP + L-Glutamyl 5-phosphate (R00239, EC 2.7.2.11). Catalysed by glutamate 5-kinase: EQG70_08045.
- L-Glutamyl 5-phosphate => L-Glutamate 5-semialdehyde. L-Glutamate 5-semialdehyde + Orthophosphate + NADP+ <=> L-Glutamyl 5-phosphate + NADPH + H+ (R03313, EC 1.2.1.41). Catalysed by glutamate-5-semialdehyde dehydrogenase: EQG70_08050.
